Pathway: Selenocompound metabolism - Microlunatus phosphovorus
KEGG pathway mph00450
Organism: Microlunatus phosphovorus (Prokaryotes > Bacteria > Actinomycetota > Microlunatus)
Genes are placed on KEGG's reference pathway by orthology. The organism may not use every step.
Class: Metabolism > Metabolism of other amino acids

Reactions:
L-Selenocysteine => L-Alanine + Hydrogen selenide. L-Selenocysteine + Reduced acceptor <=> Hydrogen selenide + L-Alanine + Acceptor (R03599, EC 4.4.1.16). Catalysed by cysteine desulfurase / selenocysteine lyase: sufS (MLP_14530).
Hydrogen selenide => Selenophosphoric acid. ATP + Hydrogen selenide + H2O <=> AMP + Selenophosphoric acid + Orthophosphate (R03595, EC 2.7.9.3). Catalysed by selenide, water dikinase: selD (MLP_05330).
L-Seryl-tRNA(Sec) + Selenophosphoric acid => L-Selenocysteinyl-tRNA(Sec). L-Seryl-tRNA(Sec) + Selenophosphoric acid <=> L-Selenocysteinyl-tRNA(Sec) + Orthophosphate (R08219, EC 2.9.1.1). Catalysed by L-seryl-tRNA(Ser) seleniumtransferase: selA (MLP_05340).
Selenate => Adenylyl selenate. ATP + Selenate <=> Diphosphate + Adenylyl selenate (R04929, EC 2.7.7.4). Catalysed by sulfate adenylyltransferase subunit 1: cysN (MLP_23340), cysN (MLP_49100); sulfate adenylyltransferase subunit 2: cysD (MLP_23350), cysD (MLP_49110).
L-Selenocysteine => L-Selenocystathionine. O-Phosphorylhomoserine + L-Selenocysteine <=> L-Selenocystathionine + Orthophosphate (R04944, EC 2.5.1.48). Catalysed by cystathionine gamma-synthase: MLP_20990, metB (MLP_44110).
L-Selenocystathionine => Selenohomocysteine. L-Selenocystathionine + H2O <=> Selenohomocysteine + Ammonia + Pyruvate (R04941, EC 4.4.1.13). Catalysed by cysteine-S-conjugate beta-lyase: metC (MLP_04900).
Selenohomocysteine => L-Selenomethionine. Selenohomocysteine + 5-Methyltetrahydropteroyltri-L-glutamate <=> L-Selenomethionine + Tetrahydropteroyltri-L-glutamate (R09365, EC 2.1.1.13, 2.1.1.14). Catalysed by 5-methyltetrahydrofolate--homocysteine methyltransferase: metH (MLP_26220); 5-methyltetrahydropteroyltriglutamate--homocysteine methyltransferase: metE (MLP_24460).
L-Selenomethionine => Selenomethionyl-tRNA(Met). ATP + L-Selenomethionine + tRNA(Met) <=> AMP + Diphosphate + Selenomethionyl-tRNA(Met) (R04773, EC 6.1.1.10). Catalysed by methionyl-tRNA synthetase: metG (MLP_13080).
L-Selenocysteine => L-Selenocystathionine. O-Succinyl-L-homoserine + L-Selenocysteine <=> L-Selenocystathionine + Succinate (R04946, EC 2.5.1.48). Catalysed by cystathionine gamma-synthase: MLP_20990, metB.
Selenite => Hydrogen selenide. Hydrogen selenide + 3 NADP+ + 3 H2O <=> Selenite + 3 NADPH + 5 H+ (R03596, EC 1.8.1.9). Catalysed by thioredoxin reductase (NADPH): trxB (MLP_37320), trxB (MLP_53240).
Methylselenic acid => Methaneselenol. 2 NADPH + 2 H+ + Methylselenic acid <=> 2 NADP+ + 2 H2O + Methaneselenol (R09372, EC 1.8.1.9). Catalysed by thioredoxin reductase (NADPH): trxB.
